One subsystem of EMBL GEMs Ruegeria pomeroyi DSS 3, a genome-scale metabolic model of Ruegeria pomeroyi DSS 3: 12 reactions and 15 genes.
The model file names no subsystems; reactions are grouped by the subsystem or pathway that their identifiers have in BiGG, VMH, KEGG or MetaCyc, so a group may be only a fragment of its pathway.

- Acetate + ATP <=> Acetyl phosphate + ADP in the cytosol. Acetate kinase (EC 2.7.2.15), encoded by WP_011045889.1.
- Acetyl-CoA + Phosphate <=> Acetyl phosphate + CoA in the cytosol. Phosphotransacetylase (EC 2.3.1.8), encoded by WP_011045888.1 or WP_044029392.1.
- Acetate + ATP + CoA => Acetyl-CoA + AMP + Diphosphate in the cytosol. Acetyl-CoA synthetase (EC 6.2.1.1), encoded by WP_011047546.1 or WP_011047690.1 or WP_011048491.1 or (WP_011047795.1 and WP_011048491.1).
- Acetol + H+ + NADPH => (S)-Propane-1,2-diol + NADP+ in the cytosol. Aldose reductase (acetol), no gene assigned.
- L-Lactate <=> D-Lactate in the cytosol. Lactate racemase (EC 5.1.2.1), no gene assigned.
- D-Lactate + NAD+ <=> H+ + NADH + Pyruvate in the cytosol. D-lactate dehydrogenase (EC 1.1.1.28), no gene assigned.
- CoA + H+ + Pyruvate + Flavodoxin (oxidized) - obsolete => Acetyl-CoA + CO2 + Flavodoxin (reduced) - obsolete in the cytosol. Pyruvate flavodoxin oxidoreductase (EC 1.2.7.-, 1.2.7.1), encoded by WP_011242215.1 and WP_044028399.1.
- H+ + Pyruvate => Acetaldehyde + CO2 in the cytosol. Pyruvate decarboxylase (EC 4.1.1.1), encoded by WP_011047622.1.
- Acetaldehyde + H+ + NADH => Ethanol + NAD+ in the cytosol. Alcohol dehydrogenase  reverse rxn  acetaldehyde   ethanol (EC 1.1.1.71), encoded by WP_011046131.1 or WP_011048312.1.
- Ethanol + NAD+ <=> Acetaldehyde + H+ + NADH in the cytosol. Alcohol dehydrogenase (ethanol) (EC 1.1.1.71), encoded by WP_011046131.1 or WP_011047622.1 or WP_011048312.1 or WP_011049521.1 or WP_011242051.1.
- Reduced glutathione + D-Lactaldehyde + NAD+ <=> H+ + (R)-S-Lactoylglutathione + NADH in the cytosol. D-Lactaldehyde NAD+ oxidoreductase (glutathione-formylating), encoded by WP_011049521.1.
- H+ + Oxaloacetate => CO2 + Pyruvate in the cytosol. Oxaloacetate decarboxylase (EC 4.1.1.3), encoded by WP_011048725.1.

Subsystem: Pyruvate metabolism